Path2Models BMID000000140437: Glycerolipid metabolism
Organism: Thermotoga sp. (strain RQ2)
12 reactions and 17 genes.
The model assigns no subsystems; reactions are grouped by the KEGG pathway of their KEGG reaction, so a group may be only a fragment of its pathway. Arrows are two-way because the pipeline did not curate directions.

- 3-[alpha-D-galactosyl-(1->6)-beta-D-galactosyl]-1,2-diacyl-sn-glycerol + H2O <-> D-galactopyranose + 1,2-diacyl-3-beta-D-galactosyl-sn-glycerol in the intracellular. Digalactosyl-diacylglycerol galactohydrolase (EC 3.2.1.22), encoded by TRQ2_0175 or TRQ2_0505 or TRQ2_0988 or TRQ2_1626.
- H(+) + ADP + glycerone phosphate <-> ATP + glycerone in the intracellular. ATP:glycerone phosphotransferase (EC 2.7.1.29), no gene assigned.
- H(+) + NADH(2-) + glycerone <-> NAD(+) + alditol in the intracellular. glycerol:NAD+ 2-oxidoreductase (EC 1.1.1.1, 1.1.1.14, 1.1.1.287, 1.1.1.6, 1.1.99.22), encoded by TRQ2_0522 or MetaCyc_GH49_538_MONOMER.
- H(+) + sn-glycerol 3-phosphate(2-) + ADP <-> ATP + alditol in the intracellular. ATP:glycerol 3-phosphotransferase (EC 2.7.1.30), encoded by TRQ2_1322 or MetaCyc_GH49_1365_MONOMER.
- H(+) + glycerone + NADPH <-> NADP(+) + alditol in the intracellular. glycerol:NADP+ 2-oxidoreductase (glycerone-forming) (EC 1.1.1.-, 1.1.1.156), encoded by TRQ2_0522.
- H2O + sn-glycerol 3-phosphate(2-) <-> alditol + phosphate in the intracellular. sn-glycerol-3-phosphate phosphohydrolase (EC 3.1.3.21), encoded by TRQ2_1322.
- H2O + a monoacylglycerol <-> H(+) + fatty acid anion + alditol in the intracellular. 1-acylglycerol acylhydrolase (EC 3.1.1.23, 3.1.1.79), encoded by MetaCyc_GH49_1526_MONOMER.
- H2O + a triacylglycerol <-> H(+) + 1,2-diacyl-sn-glycerol + fatty acid anion in the intracellular. triacylglycerol acylhydrolase (EC 3.1.1.3, 3.1.1.34, 3.1.1.79), encoded by MetaCyc_GH49_235_MONOMER.
- H(+) + a 1,2-diacylglycerol-3-phosphate + ADP <-> ATP + 1,2-diacyl-sn-glycerol in the intracellular. ATP:1,2-diacylglycerol 3-phosphotransferase (EC 2.7.1.107), encoded by TRQ2_0527 or MetaCyc_GH49_543_MONOMER.
- 1,2-diacyl-sn-glycerol + phosphate <-> a 1,2-diacylglycerol-3-phosphate + H2O in the intracellular. 1,2-diacyl-sn-glycerol 3-phosphate phosphohydrolase (EC 3.1.3.4, 3.1.3.81), encoded by TRQ2_0527.
- a 1,2-diacylglycerol-3-phosphate + CoA <-> 1-acyl-sn-glycerol 3-phosphate + acyl-CoA in the intracellular. acyl-CoA:1-acyl-sn-glycerol-3-phosphate 2-O-acyltransferase (EC 2.3.1.51), encoded by TRQ2_1141 or MetaCyc_GH49_1175_MONOMER.
- CoA + 1-acyl-sn-glycerol 3-phosphate <-> acyl-CoA + sn-glycerol 3-phosphate(2-) in the intracellular. acyl-CoA:sn-glycerol-3-phosphate 1-O-acyltransferase (EC 2.3.1.15), encoded by TRQ2_0799 or TRQ2_1339 or MetaCyc_GH49_829_MONOMER.